DTTP biosynthesis in Pedosphaera parvula Ellin514

Class: Pyrimidine metabolism. Proteins placed by automatic annotation (unreviewed entries).

Member: thymidylate synthase (EC 2.1.1.45). Genes: thyA (Cflav_PD2703, B9XJM3)
  dUMP + (6R)-5,10-methylene-5,6,7,8-tetrahydrofolate = 7,8-dihydrofolate + dTMP [RHEA:12104]
